Malonyl-CoA biosynthesis in Parerythrobacter jejuensis

Class: Lipid metabolism. Proteins placed by automatic annotation (unreviewed entries).

Sub-pathway: malonyl-CoA from acetyl-CoA
Step 1 of 1: biotin carboxylase (EC 6.3.4.14). Genes: accC (GRI94_08685, A0A845AR74)
  N(6)-biotinyl-L-lysyl-[protein] + hydrogencarbonate + ATP = N(6)-carboxybiotinyl-L-lysyl-[protein] + ADP + phosphate + H(+) [RHEA:13501]
Step 1 of 1: acetyl-CoA carboxytransferase (EC 2.1.3.15). Genes: accD (GRI94_12500, A0A845AP85), accA (GRI94_09955, A0A845ARA7)
  N(6)-carboxybiotinyl-L-lysyl-[protein] + acetyl-CoA = N(6)-biotinyl-L-lysyl-[protein] + malonyl-CoA [RHEA:54728]
